A KEGG organism pathway
Organism: Rhodococcus jostii (Prokaryotes > Bacteria > Actinomycetota > Rhodococcus)
Genes are placed on KEGG's reference pathway by orthology. The organism may not use every step.

[Reactions]
Anthranilate => Catechol. Anthranilate + Oxygen + NADH + H+ <=> Catechol + Ammonia + CO2 + NAD+ (R00823, EC 1.14.12.1). Catalysed by anthranilate 1,2-dioxygenase large subunit: tpaAa (RHA1_ro10199), tpaAa (RHA1_ro08176); anthranilate 1,2-dioxygenase small subunit: tpaAb (RHA1_ro08177), tpaAb (RHA1_ro10198).
Anthranilate => Catechol. Anthranilate + Oxygen + NADPH + H+ <=> Catechol + Ammonia + CO2 + NADP+ (R00825, EC 1.14.12.1). Catalysed by anthranilate 1,2-dioxygenase large subunit: tpaAa; anthranilate 1,2-dioxygenase small subunit: tpaAb.
Benzoyl phosphate => Benzoate. Benzoyl phosphate + H2O <=> Benzoate + Orthophosphate (R01421, EC 3.6.1.7). Catalysed by acylphosphatase: acyP (RHA1_ro06527).
4-Hydroxybenzaldehyde => 4-Hydroxybenzoate. 4-Hydroxybenzaldehyde + NAD+ + H2O <=> 4-Hydroxybenzoate + NADH + H+ (R01293, EC 1.2.1.28). Catalysed by benzaldehyde dehydrogenase (NAD): mdlD (RHA1_ro02797), RHA1_ro02986.
4-Hydroxyphenylglyoxylate => 4-Hydroxybenzaldehyde. 4-Hydroxyphenylglyoxylate <=> 4-Hydroxybenzaldehyde + CO2 (R02672, EC 4.1.1.7). Catalysed by benzoylformate decarboxylase: mdlC (RHA1_ro02795), RHA1_ro02985.
alpha-Oxo-benzeneacetic acid => Benzaldehyde. alpha-Oxo-benzeneacetic acid <=> Benzaldehyde + CO2 (R01764, EC 4.1.1.7). Catalysed by benzoylformate decarboxylase: mdlC, RHA1_ro02985.
Benzaldehyde => Benzoate. Benzaldehyde + NAD+ + H2O <=> Benzoate + NADH + H+ (R01419, EC 1.2.1.28). Catalysed by benzaldehyde dehydrogenase (NAD): mdlD, RHA1_ro02986.
Crotonoyl-CoA => (S)-3-Hydroxybutanoyl-CoA. (S)-3-Hydroxybutanoyl-CoA <=> Crotonoyl-CoA + H2O (R03026, EC 4.2.1.17). Catalysed by enoyl-CoA hydratase: RHA1_ro07071, RHA1_ro01538, RHA1_ro09031, RHA1_ro04094, RHA1_ro06453.
Thiobenzamide => Thiobenzamide S-oxide. Thiobenzamide + Oxygen + NADPH + H+ <=> Thiobenzamide S-oxide + NADP+ + H2O (R07836, EC 1.14.13.-). Catalysed by monooxygenase: RHA1_ro02919.
Thiobenzamide S-oxide => Thiobenzamide S,S-dioxide. Thiobenzamide S-oxide + NADPH + H+ + Oxygen <=> Thiobenzamide S,S-dioxide + NADP+ + H2O (R07837, EC 1.14.13.-). Catalysed by monooxygenase: RHA1_ro02919.
Benzonitrile => Benzoate. Benzonitrile + 2 H2O <=> Benzoate + Ammonia (R05591, EC 3.5.5.1). Catalysed by nitrilase: RHA1_ro03335.
Benzonitrile => Benzamide. Benzonitrile + H2O <=> Benzamide (R05596, EC 4.2.1.84). Catalysed by nitrile hydratase subunit alpha: nthA (RHA1_ro00360); nitrile hydratase subunit beta: nthB (RHA1_ro00361).
Benzamide => Benzoate. Benzamide + H2O <=> Benzoate + Ammonia (R05590, EC 3.5.1.4). Catalysed by amidase: RHA1_ro04406, RHA1_ro04799, amiE (RHA1_ro10169), RHA1_ro02852, RHA1_ro04008, RHA1_ro03211, RHA1_ro03496, amdA (RHA1_ro00359), RHA1_ro01236, RHA1_ro06028.
o-Methoxyphenol => Catechol. o-Methoxyphenol + [Reduced NADPH---hemoprotein reductase] + Oxygen <=> Catechol + [Oxidized NADPH---hemoprotein reductase] + Formaldehyde + H2O (R12301, EC 1.14.14.-). Catalysed by aromatic O-demethylase, cytochrome P450 subunit: RHA1_ro02382; aromatic O-demethylase, reductase subunit: RHA1_ro02383.

Name of this pathway: Aminobenzoate degradation - Rhodococcus jostii
KEGG pathway rha00627
Class: Metabolism > Xenobiotics biodegradation and metabolism
